Vesicle trafficking > post-Golgi trafficking > clathrin coated vesicle (CCV) machinery > AP-4 vacuole cargo adaptor complex > large subunit epsilon (AP4E)
Daucus carota, MapMan bin assignment (PLAZA 5.0)

Identifier: 22.3.1.5.1
Parent bin: Vesicle trafficking > post-Golgi trafficking > clathrin coated vesicle (CCV) machinery > AP-4 vacuole cargo adaptor complex

Genes assigned to this bin (1):
- DCAR_004536
